Organism: Beta vulgaris subsp. vulgaris
Source: MapMan bin assignment (MapMan store resource 534)

Genes assigned to this bin (1):
- bv1_004120_ydqo

MapMan bin: Lipid metabolism > sphingolipid metabolism > sphingolipid phosphorylation > long-chain base phosphate metabolism > sphingoid long-chain base kinase (LCBK2)
Identifier: 5.4.5.3.2
Parent bin: Lipid metabolism > sphingolipid metabolism > sphingolipid phosphorylation > long-chain base phosphate metabolism
